MapMan bin: Protein biosynthesis > ribosome biogenesis > rRNA biosynthesis > rRNA transcription
Species: Physcomitrium patens
Database: MapMan bin assignment (MapMan store resource 542)
Identifier: 17.1.1.1
Parent bin: Protein biosynthesis > ribosome biogenesis > rRNA biosynthesis
Child terms with annotated genes: Protein biosynthesis > ribosome biogenesis > rRNA biosynthesis > rRNA transcription > regulatory protein (NCL) (3); Protein biosynthesis > ribosome biogenesis > rRNA biosynthesis > rRNA transcription > regulatory protein (NOF1) (1); Protein biosynthesis > ribosome biogenesis > rRNA biosynthesis > rRNA transcription > regulatory protein (MAS2) (1)

Protein biosynthesis > ribosome biogenesis > rRNA biosynthesis > rRNA transcription > regulatory protein (NCL) (3):
pp3c12_23930v3.1, pp3c4_1560v3.1, pp3c1_36300v3.1

Protein biosynthesis > ribosome biogenesis > rRNA biosynthesis > rRNA transcription > regulatory protein (NOF1) (1):
- pp3c10_17670v3.1

Protein biosynthesis > ribosome biogenesis > rRNA biosynthesis > rRNA transcription > regulatory protein (MAS2) (1):
pp3c9_17960v3.1
